Pathway: Pinene, camphor and geraniol degradation - Mycobacterium avium 104
KEGG pathway mav00907
Organism: Mycobacterium avium 104 (Prokaryotes > Bacteria > Actinomycetota > Mycobacterium)
Genes are placed on KEGG's reference pathway by orthology. The organism may not use every step.
Class: Metabolism > Metabolism of terpenoids and polyketides

## Reactions
  3-Hydroxy-3-(4-methylpent-3-en-1-yl)glutaryl-CoA => 7-Methyl-3-oxo-6-octenoyl-CoA. 3-Hydroxy-3-(4-methylpent-3-en-1-yl)glutaryl-CoA <=> 7-Methyl-3-oxo-6-octenoyl-CoA + Acetate (R08090, EC 4.1.3.4). Catalysed by hydroxymethylglutaryl-CoA lyase: MAV_4025.
  7-Methyl-3-oxo-6-octenoyl-CoA => 5-Methylhex-4-enoyl-CoA. 7-Methyl-3-oxo-6-octenoyl-CoA + CoA <=> 5-Methylhex-4-enoyl-CoA + Acetyl-CoA (R08091, EC 2.3.1.16). Catalysed by acetyl-CoA acyltransferase: MAV_0604, MAV_0615, MAV_0909, MAV_1276, MAV_3681, MAV_4185, MAV_5069.
  (2E)-5-Methylhexa-2,4-dienoyl-CoA => 3-Hydroxy-5-methylhex-4-enoyl-CoA. (2E)-5-Methylhexa-2,4-dienoyl-CoA + H2O <=> 3-Hydroxy-5-methylhex-4-enoyl-CoA (R08093, EC 4.2.1.17). Catalysed by enoyl-CoA hydratase: MAV_1195, MAV_1678, MAV_3307, MAV_3904; 3-hydroxyacyl-CoA dehydrogenase / enoyl-CoA hydratase / 3-hydroxybutyryl-CoA epimerase: MAV_0981, MAV_2701.
  3-Hydroxy-5-methylhex-4-enoyl-CoA => 5-Methyl-3-oxo-4-hexenoyl-CoA. 3-Hydroxy-5-methylhex-4-enoyl-CoA + NAD+ <=> 5-Methyl-3-oxo-4-hexenoyl-CoA + NADH + H+ (R08094, EC 1.1.1.35). Catalysed by 3-hydroxyacyl-CoA dehydrogenase / enoyl-CoA hydratase / 3-hydroxybutyryl-CoA epimerase: MAV_0981, MAV_2701.
  5-Methyl-3-oxo-4-hexenoyl-CoA => 3-Methylcrotonyl-CoA. 5-Methyl-3-oxo-4-hexenoyl-CoA + CoA <=> 3-Methylcrotonyl-CoA + Acetyl-CoA (R08095, EC 2.3.1.16). Catalysed by acetyl-CoA acyltransferase: MAV_0604, MAV_0615, MAV_0909, MAV_1276, MAV_3681, MAV_4185, MAV_5069.
  cis-2-Methyl-5-isopropylhexa-2,5-dienoyl-CoA => 3-Hydroxy-2,6-dimethyl-5-methylene-heptanoyl-CoA. cis-2-Methyl-5-isopropylhexa-2,5-dienoyl-CoA + H2O <=> 3-Hydroxy-2,6-dimethyl-5-methylene-heptanoyl-CoA (R06411, EC 4.2.1.17). Catalysed by enoyl-CoA hydratase: MAV_1195, MAV_1678, MAV_3307, MAV_3904; 3-hydroxyacyl-CoA dehydrogenase / enoyl-CoA hydratase / 3-hydroxybutyryl-CoA epimerase: MAV_0981, MAV_2701.
  trans-2-Methyl-5-isopropylhexa-2,5-dienoyl-CoA => 3-Hydroxy-2,6-dimethyl-5-methylene-heptanoyl-CoA. trans-2-Methyl-5-isopropylhexa-2,5-dienoyl-CoA + H2O <=> 3-Hydroxy-2,6-dimethyl-5-methylene-heptanoyl-CoA (R06412, EC 4.2.1.17). Catalysed by enoyl-CoA hydratase: MAV_1195, MAV_1678, MAV_3307, MAV_3904; 3-hydroxyacyl-CoA dehydrogenase / enoyl-CoA hydratase / 3-hydroxybutyryl-CoA epimerase: MAV_0981, MAV_2701.
  Links (R)-(+)-Citronellal and Citronellate. (R)-(+)-Citronellal + NAD+ + H2O <=> Citronellate + NADH + H+ (R08087, EC 1.2.1.-). Catalysed by citronellol/citronellal dehydrogenase: MAV_0855, MAV_1815, MAV_2555, MAV_3947, MAV_4172.
  Links (S)-(-)-Citronellal and Citronellate. (S)-(-)-Citronellal + NAD+ + H2O <=> Citronellate + NADH + H+ (R08096, EC 1.2.1.-). Catalysed by citronellol/citronellal dehydrogenase: MAV_0855, MAV_1815, MAV_2555, MAV_3947, MAV_4172.
  Links beta-Citronellol and (R)-(+)-Citronellal. beta-Citronellol + NAD+ <=> (R)-(+)-Citronellal + NADH + H+ (R10125, EC 1.1.1.-). Catalysed by citronellol/citronellal dehydrogenase: MAV_0855, MAV_1815, MAV_2555, MAV_3947, MAV_4172.
  Links (-)-Citronellol and (S)-(-)-Citronellal. (-)-Citronellol + NAD+ <=> (S)-(-)-Citronellal + NADH + H+ (R10126, EC 1.1.1.-). Catalysed by citronellol/citronellal dehydrogenase: MAV_0855, MAV_1815, MAV_2555, MAV_3947, MAV_4172.
